Dopamine biosynthesis in Anas zonorhyncha

Class: Catecholamine biosynthesis. Proteins placed by automatic annotation (unreviewed entries).

Other members. Genes: ENSAZOG00000010831.1 (A0A8B9UYW2)
